Coenzyme metabolism > tetrapyrrol biosynthesis > 5-aminolevulinic acid formation > glutamyl-tRNA reductase regulation > regulatory factor (FLU)
Solanum tuberosum, MapMan bin assignment (PLAZA 5.0)

Identifier: 7.12.1.3.1
Parent bin: Coenzyme metabolism > tetrapyrrol biosynthesis > 5-aminolevulinic acid formation > glutamyl-tRNA reductase regulation

Genes assigned to this bin (2):
- LOC102599200 (protein FLUORESCENT IN BLUE LIGHT, chloroplastic-like)
- PGSC0003DMG400014712
